Cell cycle organisation > DNA replication > telomere replication > telomerase ribonucleoprotein complex > associated TERT:POT-interacting component ARM
Cucumis sativus L., MapMan bin assignment (PLAZA 5.0)

Identifier: 13.2.5.1.3
Parent bin: Cell cycle organisation > DNA replication > telomere replication > telomerase ribonucleoprotein complex

Genes assigned to this bin (1):
- CsaV3_7G008780
